EMBL GEMs Salinibacter ruber DSM 13855 DSM 13855 M31: Valine, leucine and isoleucine degradation
Organism: Salinibacter ruber DSM 13855 DSM 13855 M31
3 reactions and 2 genes.
The model file names no subsystems; reactions are grouped by the subsystem or pathway that their identifiers have in BiGG, VMH, KEGG or MetaCyc, so a group may be only a fragment of its pathway.

1. 2 Methylprop 2 enoyl CoA  2 Methylbut 2 enoyl CoA, EC 4.2.1.17
   H2O + Trans-2-Methylbut-2-enoyl-CoA <-> (S)-3-Hydroxy-2-methylbutyryl-CoA  (cytosol)

2. 3 hydroxyacyl CoA dehydrogenase  2 Methylacetoacetyl CoA, EC 1.1.1.35
   NAD+ + (S)-3-Hydroxy-2-methylbutyryl-CoA <-> H+ + NADH + 2-Methyl-3-acetoacetyl-CoA  (cytosol)
   Genes: YP_445335.1

3. 2-Methylacetyl-CoA thiolase, EC 2.3.1.9
   CoA + 2-Methyl-3-acetoacetyl-CoA -> Acetyl-CoA + Propanoyl-CoA  (cytosol)
   Genes: YP_445336.1